# Cytoskeleton organisation > microfilament network > actin polymerisation > fimbrin actin-crosslinking factor

Organism: Ceratophyllum demersum
Source: MapMan bin assignment (PLAZA 5.0)

Genes assigned to this bin (3):
- CDE05G0119
- CDE05G0796
- CDE05G1279

Identifier: 20.2.2.4
Parent bin: Cytoskeleton organisation > microfilament network > actin polymerisation
